L-serine biosynthesis in Campylobacter aviculae

Class: Amino-acid biosynthesis. Proteins placed by automatic annotation (unreviewed entries).

Sub-pathway: L-serine from 3-phospho-D-glycerate
Step 2 of 3: phosphoserine transaminase (EC 2.6.1.52). Genes: serC (CQA76_02885, A0A4V6DWK6)
  O-phospho-L-serine + 2-oxoglutarate = 3-phosphooxypyruvate + L-glutamate [RHEA:14329]
  4-(phosphooxy)-L-threonine + 2-oxoglutarate = (R)-3-hydroxy-2-oxo-4-phosphooxybutanoate + L-glutamate [RHEA:16573]
Step 3 of 3: phosphoserine phosphatase (EC 3.1.3.3). Genes: serB (CQA76_02635, A0A4U7BQC6)
  O-phospho-D-serine + H2O = D-serine + phosphate [RHEA:24873]
  O-phospho-L-serine + H2O = L-serine + phosphate [RHEA:21208]
